A KEGG organism pathway
Organism: Caldimonas thermodepolymerans (Prokaryotes > Bacteria > Betaproteobacteria > Caldimonas)
Derived from the reference map by orthology, which does not show that the pathway is active here.

[Interactions and regulation (reference wiring, genes placed by orthology)]
- UDPMurNAc(oyl-L-Ala-D-gamma-Glu-L-Lys-D-Ala-D-Ala) inhibits IS481_02585 [ampR].
- bla inhibits beta-Lactam antibiotics.
- beta-Lactam antibiotics inhibits IS481_16350 [mrcA]/IS481_03485 [mrcA]/IS481_08890 [mrcA], mrdA, IS481_14155 [ftsI] and the complex of IS481_16545 [acrB]/IS481_10080 [acrB] + IS481_16550 [acrA]/IS481_10085 [acrA]/IS481_11665 [acrA] + IS481_11685 [tolC]/IS481_16540 [oprM].
- beta-Lactam antibiotics indirectly activates IS481_00920 [ampG].
- IS481_00920 [ampG] indirectly activates nagZ.
- nagZ indirectly inhibits IS481_02585 [ampR].

[Genes]
- IS481_00920: MFS transporter [K08218]
- nagZ (IS481_04670): beta-N-acetylhexosaminidase [K01207; EC 3.2.1.52]
- IS481_02585: LysR family transcriptional regulator [K17850]
- bla (IS481_02590): class A beta-lactamase [K17836; EC 3.5.2.6]
- IS481_16550: efflux RND transporter periplasmic adaptor subunit [K03585]
- IS481_10085: efflux RND transporter periplasmic adaptor subunit [K03585]
- IS481_11665: efflux RND transporter periplasmic adaptor subunit [K03585]
- IS481_16545: multidrug efflux RND transporter permease subunit [K18138]
- IS481_10080: efflux RND transporter permease subunit [K18138]
- IS481_16540: efflux transporter outer membrane subunit [K18139]
- IS481_11685: TolC family outer membrane protein [K12340]
- IS481_16350: transglycosylase domain-containing protein [K05366; EC 2.4.99.28, 3.4.16.4]
- IS481_03485: penicillin-binding protein 1A [K05366; EC 2.4.99.28, 3.4.16.4]
- IS481_08890: transglycosylase domain-containing protein [K05366; EC 2.4.99.28, 3.4.16.4]
- mrdA (IS481_00705): penicillin-binding protein 2 [K05515; EC 3.4.16.4]
- IS481_14155: penicillin-binding protein 2 [K03587; EC 3.4.16.4]

This pathway is beta-Lactam resistance - Caldimonas thermodepolymerans.
KEGG pathway sthm01501
Class: Human Diseases > Drug resistance: antimicrobial
